UDP-α-D-glucose biosynthesis I

Organism: Oryza punctata
Source: OpunctataCyc enzyme list, placed on PMN pathways by enzyme name (computationally predicted pathway/genome database)

Identifier: PWY-7343
Synonyms: UDP-D-glucose biosynthesis
Pathway class: UDP-sugar Biosynthesis
Part of: sucrose biosynthesis I (from photosynthesis)
Evidence in the reference record: experimental

Summary (from the reference record of this pathway):
D-glucose is an extremely abundant monosaccharide that is used as an energy source in most organisms, from bacteria to humans. In humans D-glucose is the key source of energy, through aerobic respiration, but other organisms can also metabolize glucose by anaerobic respiration and fermentation. D-Glucose is also used as a precursor for the synthesis of several important substances, such as cellulose and chitin. Many organisms store glucose as an energy and carbon reserve in the form of polymers such as starch and glycogen. In addition, D-glucose is often added onto certain proteins and lipids through glycosylation, which is often critical for their functioning. The form of D-glucose used in biosynthesis is the activated sugar-nucleotide form, and usually the UDP-derived form UDP-α-D-glucose. This common activated form of glucose participates in a variety of enzymatic reactions in the cell, including the synthesis of many polysaccharaides (such as glycogen, starch, laminarin and cellulose), disaccharides (such as sucrose and α,α-trehalose) and a very large number of β-glucosides. It is also the starting molecule for the synthesis of many modified sugars that participate in the synthesis of surface polysaccharides such as the O-antigens of Gram-negative bacteria and the S-layer of Gram-positive bacteria (see superpathway of UDP-glucose-derived O-antigen building blocks biosynthesis). UDP-α-D-glucose can be converted by the enzyme EC 5.1.3.2, UDP-glucose 4-epimerase into UDP-α-D-galactose, which is a precursor for many polysaccharides on its own. It has been suggested that UDP-D-glucose can also act as an extracellular signaling molecule [PMID 12695547].

Reactions in order:
1. D-glucopyranose 6-phosphate <=> α-D-glucopyranose 1-phosphate (EC 5.4.2.2; PHOSPHOGLUCMUT-RXN)
   enzyme: phosphoglucomutase, encoded by OPUNC10G04080, OPUNC03G28940, OPUNC07G11440
2. α-D-glucopyranose 1-phosphate + UTP + H+ <=> UDP-α-D-glucose + diphosphate (EC 2.7.7.64, 2.7.7.9; GLUC1PURIDYLTRANS-RXN)
   no enzyme is linked to this step in the database

Genes (3): OPUNC10G04080, OPUNC03G28940, OPUNC07G11440
